# Streptomycin biosynthesis - Solimonas sp. K1W22B-7
KEGG pathway sok00521
Organism: Solimonas sp. K1W22B-7 (Prokaryotes > Bacteria > other Gammaproteobacteria > Solimonas)
The steps and any description are KEGG's general ones. This genome's genes are matched to them by orthology.
Only part of this genome's gene assignments is listed here.
Class: Metabolism > Biosynthesis of other secondary metabolites

Streptomycin is an aminocyclitol-aminoglycoside antibiotic produced by Streptomyces griseus. Streptomycin consists of aminocyclitol (streptidine), 6-deoxyhexose (streptose), and N-methyl-L-glucosamine moieties, which are formed by independent biosynthetic pathways. All of the moieties are derived from D-glucose. The streptidine moiety is synthesized via myo-inositol, which is then oxidized at C-1 and transaminated to give scyllo-inosamine. After phosphorylation, the compound is transamidinated by arginine. The same procedure is repeated at the C-3 position. The streptose moiety is made from D-glucose via a dTDP-glucose pathway. The exact biosynthetic route for the N-methyl-L-glucosamine moiety is unknown, though the biosynthetic gene cluster have been proposed.

## Reactions
- D-Glucose => D-Glucose 6-phosphate. ATP + D-Glucose <=> ADP + D-Glucose 6-phosphate (R00299, EC 2.7.1.2). Catalysed by glucokinase: glk (D0B54_17420).
